D-Amino acid metabolism - Sphingomonas hengshuiensis
KEGG pathway sphi00470
Organism: Sphingomonas hengshuiensis (Prokaryotes > Bacteria > Alphaproteobacteria > Sphingomonas)
Genes are placed on KEGG's reference pathway by orthology. The organism may not use every step.
Class: Metabolism > Metabolism of other amino acids

Hydroxyproline degradation, trans-4-hydroxy-L-proline => 2-oxoglutarate (module M00948, partly present):
1. Hydroxyproline <=> cis-4-Hydroxy-D-proline (R03296, EC 5.1.1.8). Catalysed by 4-hydroxyproline epimerase: TS85_02900.
2. cis-4-Hydroxy-D-proline => 1-Pyrroline-4-hydroxy-2-carboxylate. Reaction R11428. No gene is listed for this step.
3. 1-Pyrroline-4-hydroxy-2-carboxylate => 2,5-Dioxopentanoate. 1-Pyrroline-4-hydroxy-2-carboxylate + H2O <=> 2,5-Dioxopentanoate + Ammonia (R02280, EC 3.5.4.22). Catalysed by 1-pyrroline-4-hydroxy-2-carboxylate deaminase: TS85_02905.
4. 2,5-Dioxopentanoate => 2-Oxoglutarate. 2,5-Dioxopentanoate + NADP+ + H2O <=> 2-Oxoglutarate + NADPH + H+ (R00264, EC 1.2.1.26). Catalysed by 2,5-dioxopentanoate dehydrogenase: TS85_16940.

Further reactions:
- D-Arginine => 5-Guanidino-2-oxopentanoate. D-Arginine + Acceptor + H2O <=> 5-Guanidino-2-oxopentanoate + Ammonia + Reduced acceptor (R11018, EC 1.4.99.6). Catalysed by D-arginine dehydrogenase: TS85_02500.
- L-Alanine <=> D-Alanine (R00401, EC 5.1.1.1). Catalysed by alanine racemase: TS85_02630.
- D-Alanine => D-Alanyl-D-alanine. ATP + 2 D-Alanine <=> ADP + Orthophosphate + D-Alanyl-D-alanine (R01150, EC 6.3.2.4). Catalysed by D-alanine-D-alanine ligase: TS85_10015.
- D-Glutamine => D-Glutamate. D-Glutamine + H2O <=> D-Glutamate + Ammonia (R01579, EC 3.5.1.2). Catalysed by phosphoribosylformylglycinamidine synthase subunit PurQ / glutaminase: TS85_07655.
- D-Glutamate => UDP-N-acetylmuramoyl-L-alanyl-D-glutamate. ATP + UDP-N-acetylmuramoyl-L-alanine + D-Glutamate <=> ADP + Orthophosphate + UDP-N-acetylmuramoyl-L-alanyl-D-glutamate (R02783, EC 6.3.2.9). Catalysed by UDP-N-acetylmuramoylalanine--D-glutamate ligase: TS85_10045.
- D-Glutamate => N-Acetyl-D-glutamate. D-Glutamate + Acetyl-CoA <=> N-Acetyl-D-glutamate + CoA (R13096, EC 2.3.1.-). Catalysed by D-glutamate N-acetyltransferase: TS85_04305, TS85_08210, TS85_16530.
- N-Acetyl-D-glutamate <=> N-Acetyl-L-glutamate (R13097, EC 5.1.1.25). Catalysed by L-Ala-D/L-Glu epimerase / N-acetyl-D-glutamate racemase: TS85_04315, TS85_08200, TS85_16525.
- L-Glutamate <=> D-Glutamate (R00260, EC 5.1.1.3). Catalysed by glutamate racemase: TS85_21820.
- LL-2,6-Diaminoheptanedioate <=> meso-2,6-Diaminoheptanedioate (R02735, EC 5.1.1.7). Catalysed by diaminopimelate epimerase: TS85_17345.
- meso-2,6-Diaminoheptanedioate => L-Lysine. meso-2,6-Diaminoheptanedioate <=> L-Lysine + CO2 (R00451, EC 4.1.1.20). Catalysed by diaminopimelate decarboxylase: TS85_12195, TS85_19420.
